Organism: Oreotrochilus melanogaster. Proteins placed by automatic annotation (unreviewed entries).

Member: carnitine O-palmitoyltransferase (EC 2.3.1.21). Genes: Cpt1a (OREMEL_R03458, A0A7L3NQW6)
  (R)-carnitine + hexadecanoyl-CoA = O-hexadecanoyl-(R)-carnitine + CoA [RHEA:12661]
Member: carnitine O-palmitoyltransferase (EC 2.3.1.21); carnitine O-octanoyltransferase (EC 2.3.1.137). Genes: Cpt2 (OREMEL_R01775, A0A7L3MY60)
  (R)-carnitine + hexadecanoyl-CoA = O-hexadecanoyl-(R)-carnitine + CoA [RHEA:12661]
  octanoyl-CoA + (R)-carnitine = O-octanoyl-(R)-carnitine + CoA [RHEA:17177]
  4,8-dimethylnonanoyl-CoA + (R)-carnitine = O-4,8-dimethylnonanoyl-(R)-carnitine + CoA [RHEA:44860]
  dodecanoyl-CoA + (R)-carnitine = O-dodecanoyl-R-carnitine + CoA [RHEA:40279]
  decanoyl-CoA + (R)-carnitine = O-decanoyl-(R)-carnitine + CoA [RHEA:44828]
  (R)-carnitine + octadecanoyl-CoA = O-octadecanoyl-(R)-carnitine + CoA [RHEA:44840]
  (5Z)-tetradecenoyl-CoA + (R)-carnitine = O-(5Z)-tetradecenoyl-(R)-carnitine + CoA [RHEA:44852]
  (9Z)-tetradecenoyl-CoA + (R)-carnitine = O-(9Z)-tetradecenoyl-(R)-carnitine + CoA [RHEA:44848]
  eicosanoyl-CoA + (R)-carnitine = O-eicosanoyl-(R)-carnitine + CoA [RHEA:44844]
  (R)-carnitine + (9Z)-octadecenoyl-CoA = O-(9Z)-octadecenoyl-(R)-carnitine + CoA [RHEA:44856]
  tetradecanoyl-CoA + (R)-carnitine = O-tetradecanoyl-(R)-carnitine + CoA [RHEA:44832]
Member: carnitine O-octanoyltransferase (EC 2.3.1.137). Genes: Crot (OREMEL_R02857, A0A7L3N0T7)
  octanoyl-CoA + (R)-carnitine = O-octanoyl-(R)-carnitine + CoA [RHEA:17177]
  4,8-dimethylnonanoyl-CoA + (R)-carnitine = O-4,8-dimethylnonanoyl-(R)-carnitine + CoA [RHEA:44860]
Other members. Genes: Hsd17b4 (OREMEL_R07010, A0A7L3N0Y1)

Pathway: fatty acid beta-oxidation (lipid metabolism) in Oreotrochilus melanogaster.
